EMBL GEMs Fervidicella metallireducens AeB: genome-scale metabolic model of Fervidicella metallireducens AeB
Built automatically with CarveMe from the RefSeq genome (Machado et al. 2018, PMID 30192979).

The model has 1084 reactions, 831 metabolites and 486 genes. Metabolites by compartment: cytosol 622, extracellular space 115, periplasm 94.
The model file names no subsystems; reactions are grouped by the subsystem or pathway that their identifiers have in BiGG, VMH, KEGG or MetaCyc, so a group may be only a fragment of its pathway.

Subsystems (reactions, genes):
- Exchange and demand reactions: 116, 0
- Cell Envelope Biosynthesis: 104, 37
- Glycerophospholipid metabolism: 87, 14
- Nucleotide Salvage Pathway: 82, 41
- Cofactor and Prosthetic Group Biosynthesis: 76, 60
- Transport: 66, 58
- Transport, Inner Membrane: 64, 18
- Alternate Carbon Metabolism: 46, 38
- Membrane Lipid Metabolism: 36, 13
- Transport, extracellular: 31, 23
- Inorganic Ion Transport and Metabolism: 24, 11
- Transport, Outer Membrane Porin: 22, 0
- Glycolysis / Gluconeogenesis: 20, 28
- Purine and Pyrimidine Biosynthesis: 19, 21
- Arginine and proline metabolism: 15, 11
- Tyrosine, Tryptophan, and Phenylalanine Metabolism: 15, 16
- Cysteine Metabolism: 13, 13
- Folate Metabolism: 12, 12
- Threonine and Lysine Metabolism: 12, 15
- Reactions with no subsystem: 11, 8
- Murein Recycling: 10, 6
- Amino acids and related molecules: 9, 4
- Glycine and Serine Metabolism: 9, 11
- Membrane Metabolism: 9, 0
- Valine, leucine, and isoleucine metabolism: 8, 3
- Methionine Metabolism: 8, 7
- Pentose phosphate pathway: 8, 7
- Pyruvate metabolism: 7, 8
- 4 hydroxyphenylacetate catabolism: 5, 1
- Aromatic Compounds Degradation, B Ketoadipate pathway: 5, 2
- Nitrogen metabolism: 5, 2
- Energy Metabolism: 5, 5
- Histidine metabolism: 5, 5
- Anaplerotic Reactions: 5, 4
- NAD Metabolism: 5, 5
- Lipids: 4, 1
- Murein Biosynthesis: 4, 4
- Nucleotide Metabolism: 4, 4
- Alanine and Aspartate Metabolism: 4, 6
- Oxidative Phosphorylation: 4, 4
- Citric Acid Cycle: 4, 6
- Pyrimidine metabolism: 4, 4
- Fatty Acid Metabolism: 4, 0
- Glutamate metabolism: 4, 4
- Central Metabolism: 4, 8
- Amino Acid Metabolism: 4, 1
- ATP-driven transport: 3, 5
- Butanoate metabolism: 3, 4
- Fructose and mannose metabolism: 3, 3
- Glycine, serine, alanine, and threonine metabolism: 3, 1
- PHAs Metabolism: 2, 0
- Tyrosine metabolism: 2, 0
- Fatty Acid Degradation: 2, 1
- Vitamins and Cofactor Biosynthesis: 2, 2
- Glycerolipid metabolism: 2, 2
- Transport, Outer Membrane: 2, 0
- cyanophycin metabolism: 2, 2
- Galactose metabolism: 2, 0
- Methylglyoxal Metabolism: 2, 3
- Biomass and maintenance functions: 2, 3
- Gluconeogenesis: 2, 0
- Benzoate degradation: 1, 1
- Urea cycle and metabolism of amino groups: 1, 0
- Nucleotides: 1, 1
- IMP Biosynthesis: 1, 1
- Stickland Reaction: 1, 0
- Starch metabolism: 1, 1
- Urea cycle/amino group metabolism: 1, 1
- ARG transport: 1, 1
- Alternate Carbon and Nitrogen source, Amines and Polyamines Metabolism: 1, 1
- Folate biosynthesis: 1, 1
- Fatty acid synthesis: 1, 0
- Carbohydrates and related molecules: 1, 0
- Glycine, serine and threonine metabolism: 1, 4
- One carbon pool by folate: 1, 1
- Putative Transporters: 1, 0
- Glycogen Metabolism: 1, 1
- Calvin cycle/Pentose phosphate pathway: 1, 0
- Nitrite metabolism: 1, 1
- Channel-type facilitator: 1, 4
- Photosynthesis: 1, 1
- Nucleotides and nucleic acids: 1, 0
- Nicotinate and nicotinamide metabolism: 1, 1
- Nitrate Reduction Pathway: 1, 0
- TCA cycle: 1, 1
- Propanoate metabolism: 1, 2
- Pentose and glucuronate interconversions: 1, 0
- Secondary transporters: 1, 1
- Cofactor Metabolism: 1, 0
- Oxidoreduction of electron transfer metabolites: 1, 0
- Thiamine metabolism: 1, 0
- Tryptophan metabolism: 1, 2
- UREA CYCLE: 1, 0

Biomass reaction Biomass reaction: 0.000215957 10-Formyltetrahydrofolate + 0.497466 L-Alanine + 0.000215957 S-Adenosyl-L-methionine + 0.286451 L-Arginine + 0.233442 L-Asparagine + 0.233442 L-Aspartate + 52.4155 ATP + 0.00504062 Calcium + 0.00504062 Chloride + 0.000557809 Coenzyme A + 9.68419e-05 Co2+ + 0.129292 CTP + 0.000686609 Cu2+ + 0.0886878 L-Cysteine + 0.0253397 DATP + 0.0261638 DCTP + 0.0261638 DGTP + 0.0253397 DTTP + 0.000215957 Flavin adenine dinucleotide oxidized + 0.00650293 Fe2+ + 0.00756142 Fe3+ + 0.254849 L-Glutamine + 0.254849 L-Glutamate + 0.59329 Glycine + 0.208303 GTP + 47.0666 H2O + 0.0917461 L-Histidine + 0.281354 L-Isoleucine + 0.189029 Potassium + 0.436303 L-Leucine + 0.332324 L-Lysine + 0.148832 L-Methionine + 0.00840103 Magnesium + 0.000215957 5,10-Methylenetetrahydrofolate + 0.000669178 Mn2+ + 9.68419e-05 Menaquinol 8 + 0.00177318 Nicotinamide adenine dinucleotide + 0.000432883 Nicotinamide adenine dinucleotide phosphate + 0.179414 L-Phenylalanine + 0.214074 L-Proline + 0.000215957 Pyridoxal 5'-phosphate + 0.000215957 Riboflavin + 0.208977 L-Serine + 0.004201 Sulfate + 0.000215957 5,6,7,8-Tetrahydrofolate + 0.000215957 Thiamine diphosphate + 0.245675 L-Threonine + 0.0550478 L-Tryptophan + 0.133541 L-Tyrosine + 0.0968419 Undecaprenyl-diphospho-N-acetylmuramoyl-(N-acetylglucosamine)-L-ala-D-glu-meso-2,6-diaminopimeloyl-D-ala-D-ala + 0.139553 UTP + 0.409798 L-Valine + 0.000330231 Zinc => 52.2462 ADP + 52.2462 H+ + 52.242 Phosphate + 0.749462 Diphosphate